D-Glutamine and D-glutamate metabolism in Aspergillus clavatus (strain ATCC 1007 / CBS 513.65 / DSM 816 / NCTC 3887 / NRRL 1)
Subsystem of Path2Models BMID000000141456, a genome-scale metabolic model of Aspergillus clavatus (strain ATCC 1007 / CBS 513.65 / DSM 816 / NCTC 3887 / NRRL 1). It holds 3 reactions and 5 genes.
The model assigns no subsystems; reactions are grouped by the KEGG pathway of their KEGG reaction, so a group may be only a fragment of its pathway. Arrows are two-way because the pipeline did not curate directions.

1. L-Glutamine amidohydrolase (MNXR32746_i), EC 1.4.1.13, 1.4.7.1, 3.5.1.2, 3.5.1.38, 4.3.3.6, 6.3.5.4, 6.3.5.5
   H2O + L-glutamine zwitterion <=> NH4(+) + L-glutamate  (intracellular)
   Genes: glnA or ACLA_097030
   KEGG R00256

2. L-glutamate:NAD+ oxidoreductase (deaminating) (MNXR32818_i), EC 1.4.1.2, 1.4.1.3, 1.4.1.4
   H2O + NAD(+) + L-glutamate <=> H(+) + NADH(2-) + NH4(+) + 2-oxoglutarate  (intracellular)
   Genes: ACLA_068320 or ACLA_045900 or ACLA_027210
   KEGG R00243

3. L-Glutamate:NADP+ oxidoreductase (deaminating) (MNXR33333_i), EC 1.4.1.13, 1.4.1.2, 1.4.1.3, 1.4.1.4
   H2O + NADP(+) + L-glutamate <=> H(+) + NH4(+) + 2-oxoglutarate + NADPH  (intracellular)
   Genes: ACLA_045900 or ACLA_027210 or ACLA_068320
   KEGG R00248

Genes: ACLA_068320, ACLA_045900, ACLA_027210, glnA, ACLA_097030